Glycine, serine and threonine metabolism - Streptomyces venezuelae
KEGG pathway sve00260
Organism: Streptomyces venezuelae (Prokaryotes > Bacteria > Actinomycetota > Streptomyces)
Genes are placed on KEGG's reference pathway by orthology. The organism may not use every step.
Class: Metabolism > Amino acid metabolism

Serine is derived from 3-phospho-D-glycerate, an intermediate of glycolysis, and glycine is derived from serine. Threonine is an essential amino acid, which animals cannot synthesize. In bacteria and plants, threonine is derived from aspartate.

## Threonine biosynthesis, aspartate => homoserine => threonine (module M00018, complete in this genome)
1. L-Aspartate => 4-Phospho-L-aspartate. ATP + L-Aspartate <=> ADP + 4-Phospho-L-aspartate (R00480, EC 2.7.2.4). Catalysed by aspartate kinase: SVEN_3372.
2. 4-Phospho-L-aspartate => L-Aspartate 4-semialdehyde. L-Aspartate 4-semialdehyde + Orthophosphate + NADP+ <=> 4-Phospho-L-aspartate + NADPH + H+ (R02291, EC 1.2.1.11). Catalysed by aspartate-semialdehyde dehydrogenase: SVEN_2427, SVEN_3371.
3. L-Aspartate 4-semialdehyde <=> L-Homoserine. L-Homoserine + NAD+ <=> L-Aspartate 4-semialdehyde + NADH + H+ (R01773, EC 1.1.1.3). Catalysed by homoserine dehydrogenase: SVEN_5006. Alternatively: L-Homoserine + NADP+ <=> L-Aspartate 4-semialdehyde + NADPH + H+ (R01775, EC 1.1.1.3). Catalysed by homoserine dehydrogenase: SVEN_5006.
4. L-Homoserine => O-Phospho-L-homoserine. ATP + L-Homoserine <=> ADP + O-Phospho-L-homoserine (R01771, EC 2.7.1.39). Catalysed by homoserine kinase: SVEN_5008.
5. O-Phospho-L-homoserine => L-Threonine. O-Phospho-L-homoserine + H2O <=> L-Threonine + Orthophosphate (R01466, EC 4.2.3.1). Catalysed by threonine synthase: SVEN_0262, SVEN_4046, SVEN_4740, SVEN_5007.

## Ectoine biosynthesis, aspartate => ectoine (module M00033, complete in this genome)
1. L-Aspartate => 4-Phospho-L-aspartate. Reaction R00480 (SVEN_3372), as in step 1 of module M00018.
2. 4-Phospho-L-aspartate => L-Aspartate 4-semialdehyde. Reaction R02291 (SVEN_2427, SVEN_3371), as in step 2 of module M00018.
3. L-Aspartate 4-semialdehyde => L-2,4-Diaminobutanoate. L-Glutamate + L-Aspartate 4-semialdehyde <=> 2-Oxoglutarate + L-2,4-Diaminobutanoate (R06977, EC 2.6.1.76). Catalysed by diaminobutyrate-2-oxoglutarate transaminase: SVEN_0227, SVEN_5474.
4. L-2,4-Diaminobutanoate => N(gamma)-Acetyldiaminobutyrate. L-2,4-Diaminobutanoate + Acetyl-CoA <=> N(gamma)-Acetyldiaminobutyrate + CoA (R06978, EC 2.3.1.178). Catalysed by L-2,4-diaminobutyric acid acetyltransferase: SVEN_0226.
5. N(gamma)-Acetyldiaminobutyrate => Ectoine. N(gamma)-Acetyldiaminobutyrate <=> H2O + Ectoine (R06979, EC 4.2.1.108). Catalysed by L-ectoine synthase: SVEN_0228.

## Serine biosynthesis, glycerate-3P => serine (module M00020, complete in this genome)
1. 3-Phospho-D-glycerate <=> 3-Phosphonooxypyruvate. 3-Phospho-D-glycerate + NAD+ <=> 3-Phosphonooxypyruvate + NADH + H+ (R01513, EC 1.1.1.95). Catalysed by D-3-phosphoglycerate dehydrogenase / 2-oxoglutarate reductase: SVEN_5191.
2. 3-Phosphonooxypyruvate <=> O-Phospho-L-serine. O-Phospho-L-serine + 2-Oxoglutarate <=> 3-Phosphonooxypyruvate + L-Glutamate (R04173, EC 2.6.1.52). Catalysed by phosphoserine aminotransferase: SVEN_4162.
3. O-Phospho-L-serine => L-Serine. O-Phospho-L-serine + H2O <=> L-Serine + Orthophosphate (R00582, EC 3.1.3.3). Catalysed by phosphoserine phosphatase: SVEN_1442, SVEN_3695.

## Glycine cleavage system (module M00621, complete in this genome)
1. Glycine + Lipoylprotein <=> [Protein]-S8-aminomethyldihydrolipoyllysine + CO2 (R03425, EC 1.4.4.2). Catalysed by glycine cleavage system P protein (glycine dehydrogenase): SVEN_0962.
2. [Protein]-S8-aminomethyldihydrolipoyllysine + Tetrahydrofolate <=> Dihydrolipoylprotein + 5,10-Methylenetetrahydrofolate + Ammonia (R04125, EC 2.1.2.10). Catalysed by glycine cleavage system T protein (aminomethyltransferase): SVEN_5146.
3. Dihydrolipoylprotein => Lipoylprotein. Dihydrolipoylprotein + NAD+ <=> Lipoylprotein + NADH + H+ (R03815, EC 1.8.1.4). Catalysed by dihydrolipoyl dehydrogenase: SVEN_1842, SVEN_3731.
4. From the substrate of step 2: Glycine + Tetrahydrofolate => Ammonia + 5,10-Methylenetetrahydrofolate. Glycine + Tetrahydrofolate + NAD+ <=> 5,10-Methylenetetrahydrofolate + Ammonia + CO2 + NADH + H+ (R01221, EC 1.4.1.27). Catalysed by glycine cleavage system P protein (glycine dehydrogenase): SVEN_0962; dihydrolipoyl dehydrogenase: SVEN_1842, SVEN_3731; glycine cleavage system T protein (aminomethyltransferase): SVEN_5146; glycine cleavage system H protein: SVEN_5145.

## Cysteine biosynthesis, homocysteine + serine => cysteine (module M00338, complete in this genome)
1. L-Serine + L-Homocysteine => L-Cystathionine. L-Serine + L-Homocysteine <=> L-Cystathionine + H2O (R01290, EC 4.2.1.22). Catalysed by cystathionine beta-synthase: SVEN_2831.
2. L-Cystathionine <=> L-Cysteine. L-Cystathionine + H2O <=> L-Cysteine + Ammonia + 2-Oxobutanoate (R01001, EC 4.4.1.1). Catalysed by cystathionine gamma-lyase: SVEN_3699; cystathionine gamma-lyase / homocysteine desulfhydrase: SVEN_3489, SVEN_6204.

## Further reactions
- Glycine <=> L-Serine. 5,10-Methylenetetrahydrofolate + Glycine + H2O <=> Tetrahydrofolate + L-Serine (R00945, EC 2.1.2.1). Catalysed by glycine hydroxymethyltransferase: SVEN_4511, SVEN_5016, SVEN_5144.
- L-Serine => Pyruvate. L-Serine <=> Pyruvate + Ammonia (R00220, EC 4.3.1.17, 4.3.1.19). Catalysed by L-serine dehydratase: SVEN_5143; threonine dehydratase: SVEN_4618, SVEN_7334.
- Betaine aldehyde => Betaine. Betaine aldehyde + NAD+ + H2O <=> Betaine + NADH + 2 H+ (R02565, EC 1.2.1.8). Catalysed by betaine-aldehyde dehydrogenase: SVEN_0127, SVEN_0198, SVEN_5318, SVEN_5330.
- Betaine aldehyde => Betaine. Betaine aldehyde + NADP+ + H2O <=> Betaine + NADPH + 2 H+ (R02566, EC 1.2.1.8). Catalysed by betaine-aldehyde dehydrogenase: SVEN_0127, SVEN_0198, SVEN_5318, SVEN_5330.
- L-2,4-Diaminobutanoate => 1,3-Diaminopropane. L-2,4-Diaminobutanoate <=> 1,3-Diaminopropane + CO2 (R07650, EC 4.1.1.86). Catalysed by L-2,4-diaminobutyrate decarboxylase: SVEN_1644.
- Ectoine => 5-Hydroxyectoine. Ectoine + 2-Oxoglutarate + Oxygen <=> 5-Hydroxyectoine + Succinate + CO2 (R08050, EC 1.14.11.55). Catalysed by ectoine hydroxylase: SVEN_0229.
- L-Threonine <=> Glycine. L-Threonine <=> Glycine + Acetaldehyde (R00751, EC 4.1.2.48). Catalysed by threonine aldolase: SVEN_0728.
- Glycine <=> L-2-Amino-3-oxobutanoic acid. Acetyl-CoA + Glycine <=> CoA + L-2-Amino-3-oxobutanoic acid (R00371, EC 2.3.1.29). Catalysed by glycine C-acetyltransferase: SVEN_0310.
- Aminoacetone => Methylglyoxal. Aminoacetone + H2O + Oxygen <=> Methylglyoxal + Ammonia + Hydrogen peroxide (R02529, EC 1.4.3.21, 1.4.3.4). Catalysed by monoamine oxidase: SVEN_1413; primary-amine oxidase: SVEN_5900.
- Glycine <=> L-Allothreonine. L-Allothreonine <=> Glycine + Acetaldehyde (R06171, EC 4.1.2.48). Catalysed by threonine aldolase: SVEN_0728.
- L-Threonine => 2-Oxobutanoate. L-Threonine <=> 2-Oxobutanoate + Ammonia (R00996, EC 4.3.1.19). Catalysed by threonine dehydratase: SVEN_4618, SVEN_7334.
- L-Threonine => L-2-Amino-3-oxobutanoic acid. L-Threonine + NAD+ <=> L-2-Amino-3-oxobutanoic acid + NADH + H+ (R01465, EC 1.1.1.103). Catalysed by threonine 3-dehydrogenase: SVEN_0311.
- L-Serine => L-Cysteine. L-Serine + Hydrogen sulfide <=> L-Cysteine + H2O (R00891, EC 4.2.1.22). Catalysed by cystathionine beta-synthase: SVEN_2831.
- L-Serine => Phosphatidylserine. CDP-diacylglycerol + L-Serine <=> CMP + Phosphatidylserine (R01800, EC 2.7.8.8). Catalysed by CDP-diacylglycerol---serine O-phosphatidyltransferase: SVEN_6301.
- L-Serine => L-Tryptophan. L-Serine + Indoleglycerol phosphate <=> L-Tryptophan + D-Glyceraldehyde 3-phosphate + H2O (R02722, EC 4.2.1.20). Catalysed by tryptophan synthase alpha chain: SVEN_1689; tryptophan synthase beta chain: SVEN_1690.
- D-Glycerate => 2-Phospho-D-glycerate. D-Glycerate + ATP <=> 2-Phospho-D-glycerate + ADP (R08572, EC 2.7.1.165). Catalysed by glycerate 2-kinase: SVEN_6292.
- 2-Phospho-D-glycerate <=> 3-Phospho-D-glycerate (R01518, EC 5.4.2.11). Catalysed by 2,3-bisphosphoglycerate-dependent phosphoglycerate mutase: SVEN_3958.

## Modules complete in this genome
- Serine biosynthesis, glycerate-3P => serine (M00020)
- Ectoine biosynthesis, aspartate => ectoine (M00033)
- Cysteine biosynthesis, homocysteine + serine => cysteine (M00338)
- Threonine biosynthesis, aspartate => homoserine => threonine (M00018)
- Glycine cleavage system (M00621)
